One subsystem of 293424.21 (emmamglass/bacterialvaginosis_interactions), a genome-scale metabolic model of uncultured Gardnerella sp.: 6 reactions and 8 genes.
The model file names no subsystems; reactions are grouped by the subsystem or pathway that their identifiers have in BiGG, VMH, KEGG or MetaCyc, so a group may be only a fragment of its pathway.
The model names genes by KEGG entries, such as bfd:NCTC4823_00647. These are probably homologs, not this organism's own genes.

1. 2,5-Dihydro-5-oxofuran-2-acetate lyase (decyclizing), EC 5.5.1.1
   cis,cis-Muconate + H+ <-> (+)-Muconolactone  (cytosol)
   Genes: bfd:NCTC4823_00647

2. (S)-3-Hydroxybutanoyl-CoA:NADP+ oxidoreductase, EC 1.1.1.157
   NADPH + H+ + Acetoacetyl-CoA <-> NADP + (S)-3-Hydroxybutyryl-CoA  (cytosol)
   Genes: lrr:N134_00535 or lko:ABN16_06725 or lrf:LAR_0097

3. 4-Carboxymuconolactone carboxy-lyase, EC 4.1.1.44
   4-Carboxymuconolactone + H+ -> 3-oxoadipate-enol-lactone + CO2  (cytosol)
   Genes: lre:Lreu_1910 or mbf:BHV42_04640

4. Catechol:oxygen 2,3-oxidoreductase(decyclizing), EC 1.13.11.2
   Catechol + O2 -> 2-Hydroxymuconic semialdehyde + H+  (cytosol)
   Genes: vil:CFK37_00160

5. 2,3-dihydroxybenzenesulfonate 2,3-dioxygenase, EC 1.13.11.2
   3-Sulfocatechol + H2O + O2 -> 2 H+ + Sulfite + 2-Hydroxymuconate  (cytosol)
   Genes: vil:CFK37_00160

6. 4-oxalocrotonate tautomerase, EC 5.3.2.-, 5.3.2.6
   2-Hydroxymuconate <-> 4-Oxalocrotonate  (cytosol)
   Genes: lre:Lreu_1066

Genes: bfd:NCTC4823_00647, lre:Lreu_1066, lrr:N134_00535, lko:ABN16_06725, lrf:LAR_0097, lre:Lreu_1910, mbf:BHV42_04640, vil:CFK37_00160

Subsystem: Benzoate degradation